Organism: Homo sapiens
Evidence: text mining, prediction, high-throughput screens or automatic expansion of pathway diagrams; not curated as such by hand

Text-mined or predicted regulation:
Transcription factors without a cited paper, each regulates transcription of [this gene product]: ATF1, ATF3, CEBPG, CLOCK, FOSL1, FOSL2, HNF1B, IKZF1, JUN, JUND, MAFF, MYBL2, NR1H2, NR3C1, PGR, RUNX2, SMAD3, TEAD1, USF1, VDR, ZNF175, ZNF217, ZNF584, ZNF589, ZNF750, ZNF83 [ReMap, DoRothEA confidence D]; CEBPA, HNF4A [PAZAR, ReMap, DoRothEA confidence B]; CTCF [HOCOMOCO, JASPAR, PAZAR, DoRothEA confidence C]; E2F1, EGR1, ESR1, ETS1, FOXA1, GATA2, SOX2, STAT1, TFAP2C, ZNF263 [PAZAR, DoRothEA confidence D]; FOS [ENCODE-proximal, PAZAR, ReMap, DoRothEA confidence B]; GATA3 [ARACNe-GTEx, PAZAR, DoRothEA confidence D]; MAFG, MAFK [JASPAR, ReMap, DoRothEA confidence C]; PAX5 [ENCODE-proximal]; PPARG [ARACNe-GTEx, ReMap, DoRothEA confidence C]

Target: ABLIM3
Identifier: O94929
Protein name: Actin-binding LIM protein 3